Organism: Mus musculus (translated from human by orthology)
Evidence: text mining, prediction, high-throughput screens or automatic expansion of pathway diagrams; not curated as such by hand

Text-mined or predicted regulation:
Transcription factors without a cited paper, each regulates transcription of [this gene product]: Batf, Ebf1 [ENCODE-proximal]; Cebpa, Egr1, Esr1, Fos, Foxa1, Gata2, Gata3, Hnf4a, Prdm14, Sox2, Stat1, Tfap2c [PAZAR, DoRothEA confidence D]; Ctcf [ARACNe-GTEx, PAZAR, DoRothEA confidence D]; Ets1 [HOCOMOCO, PAZAR, DoRothEA confidence C]; Srf [ReMap, DoRothEA confidence D]
Phosphorylation at Ser1048 by Smg1 [REACH; PMID 24271394]

Target: Upf2
Identifier: A2AT37
Protein name: Regulator of nonsense transcripts 2